A KEGG organism pathway
Organism: Rubrivivax benzoatilyticus (Prokaryotes > Bacteria > Betaproteobacteria > Rubrivivax)
The steps and any description are KEGG's general ones. This genome's genes are matched to them by orthology.

Reactions:
* L-Tyrosine <=> 3-(4-Hydroxyphenyl)pyruvate. L-Tyrosine + 2-Oxoglutarate <=> 3-(4-Hydroxyphenyl)pyruvate + L-Glutamate (R00734, EC 2.6.1.57, 2.6.1.9). Catalysed by histidinol-phosphate aminotransferase: RBXJA2T_15473, RBXJA2T_19511; aromatic-amino-acid transaminase: RBXJA2T_12582, RBXJA2T_18909.
* Prephenate => 3-(4-Hydroxyphenyl)pyruvate. Prephenate + NAD+ <=> 3-(4-Hydroxyphenyl)pyruvate + CO2 + NADH + H+ (R01728, EC 1.3.1.12). Catalysed by prephenate dehydrogenase: RBXJA2T_16512.

Name of this pathway: Novobiocin biosynthesis - Rubrivivax benzoatilyticus
KEGG pathway rbn00401
Class: Metabolism > Biosynthesis of other secondary metabolites
